Pathway: Mycolic acid biosynthesis - Campylobacter mucosalis
KEGG pathway cmuc00074
Organism: Campylobacter mucosalis (Prokaryotes > Bacteria > Campylobacterota > Campylobacter)
The steps and any description are KEGG's general ones. This genome's genes are matched to them by orthology.
Class: Metabolism > Lipid metabolism

Mycolic acids are alpha-alkyl, beta-hydroxy long-chain fatty acids, which are essential components of the cell walls of mycobacteria and related bacteria such as Nocardia and Rhodococcus. The structures of mycolic acids are composed of a meromycolic chain and an alpha-branch. Functional groups and carbon chain lengths vary depending on the genus, species and strain levels of bacteria. Corynebacteria also synthesize mycolic acids, called corynomycolic acids, which are shorter and less modified than mycobacterial mycolic acids. In mycobacteria, the biosynthetic pathway starts with de novo synthesis and elongation of fatty acids by FAS I and FAS II, respectively. FAS II products undergo further elongation, desaturation and modification to produce meromycolic acids, while carboxylation of very-long-chain acyl-CoA further elongated by FAS I yields carboxyacyl-CoA (alpha-branch). Mycolic beta-ketoester formed by condensation of the activated meromycolic chain and the carboxylated acyl chain, upon reduction, leads to the mature mycolate, TMM (trehalose monomycolate). Mycolyltransferase (Ag85) then catalyzes the transfer of a mycolate from TMM to the cell wall arabinogalactan and to other TMMs to form mAGP and TDM (trehalose dimycolate), respectively.

## Reactions
  Malonyl-CoA + Acyl-carrier protein => Malonyl-[acyl-carrier protein]. Malonyl-CoA + Acyl-carrier protein <=> CoA + Malonyl-[acyl-carrier protein] (R01626, EC 2.3.1.39). Catalysed by [acyl-carrier-protein] S-malonyltransferase: fabD (CMCT_1425).
  Apo-[acyl-carrier protein] => Acyl-carrier protein. CoA + Apo-[acyl-carrier protein] <=> Adenosine 3',5'-bisphosphate + Acyl-carrier protein (R01625, EC 2.7.8.7). Catalysed by holo-[acyl-carrier protein] synthase: acpS (CMCT_0665).

## Other genes on the map
  acpP (CMCT_1567): acyl carrier protein [K02078]
  CMCT_1793: acyl carrier protein [K02078]
  CMCT_1794: acyl carrier protein [K02078]
